A KEGG organism pathway
Organism: Camelus dromedarius (Arabian camel) (Eukaryotes > Animals > Mammals > Artiodactyla)
Projected from a reference pathway through KEGG orthologs, so not all of it need apply to this organism.

Interactions and regulation (reference wiring, genes placed by orthology)
  L-Glutamate activates GRM2/GRM3.
  GRM2/GRM3 activates GNAI3/GNAI2/GNAI1.
  GNAI3/GNAI2/GNAI1 inhibits ADCY5.
  ADCY5 activates 3',5'-Cyclic AMP.
  3',5'-Cyclic AMP activates PRKACB/PRKACA.
  Dopamine activates DRD1 and DRD2.
  DRD2 activates GNAI3/GNAI2/GNAI1.
  DRD1 activates GNAS/105095655 [GNAS].
  GNAS/105095655 [GNAS] activates ADCY5.
  Cocaine (USP) inhibits SLC6A3.
  PRKACB/PRKACA activates CREB1 group (CREB1, ATF2, ATF4, CREB3L4, CREB3L2, CREB3, CREB3L3, CREB3L1, CREB5, ATF6B).
  CREB1 group induces expression of PDYN and BDNF.
  GPSM1 inhibits GNAI3/GNAI2/GNAI1.
  RGS9 inhibits GNAI3/GNAI2/GNAI1.
  GRIN1 group (GRIN1, GRIN2A, GRIN2B, GRIN2C, GRIN2D, GRIN3A, GRIN3B) binds DLG4.
  CDK5R1 binds CDK5.
  CDK5 activates DLG4 and PPP1R1B by phosphorylation.
  PPP1R1B inhibits PRKACB/PRKACA.
  The complex of JUN + FOSB induces expression of GRIA2, NFKB1/RELA and CDK5.

Genes
  105085263: amine oxidase [flavin-containing] A [K00274; EC 1.4.3.4]
  MAOB (105085264): amine oxidase [flavin-containing] B [K00274; EC 1.4.3.4]
  TH (105106406): tyrosine 3-monooxygenase [K00501; EC 1.14.16.2]
  DDC (105105292): LOW QUALITY PROTEIN: aromatic-L-amino-acid decarboxylase [K01593; EC 4.1.1.28, 4.1.1.105]
  CDK5 (105105662): cyclin-dependent-like kinase 5 [K02090; EC 2.7.11.22]
  NFKB1 (105089560): nuclear factor NF-kappa-B p105 subunit isoform X1 [K02580]
  DRD1 (105101941): D(1A) dopamine receptor [K04144]
  DRD2 (105091720): D(2) dopamine receptor isoform X2 [K04145]
  PRKACB (105095035): cAMP-dependent protein kinase catalytic subunit beta isoform X1 [K04345; EC 2.7.11.11]
  PRKACA (105100776): cAMP-dependent protein kinase catalytic subunit alpha [K04345; EC 2.7.11.11]
  BDNF (105106448): LOW QUALITY PROTEIN: brain-derived neurotrophic factor [K04355]
  ATF4 (105091928): cyclic AMP-dependent transcription factor ATF-4 [K04374]
  JUN (105092850): LOW QUALITY PROTEIN: transcription factor AP-1 [K04448]
  ATF2 (105097571): cyclic AMP-dependent transcription factor ATF-2 [K04450]
  GRM2 (105087246): metabotropic glutamate receptor 2 isoform X1 [K04605]
  GRM3 (105087351): metabotropic glutamate receptor 3 isoform X1 [K04606]
  GNAI3 (105085647): guanine nucleotide-binding protein G(i) subunit alpha [K04630]
  GNAI2 (105087520): guanine nucleotide-binding protein G(i) subunit alpha-2 [K04630]
  GNAI1 (105100375): guanine nucleotide-binding protein G(i) subunit alpha-1 [K04630]
  105095655: neuroendocrine secretory protein 55 [K04632]
  GNAS (105095656): LOW QUALITY PROTEIN: guanine nucleotide-binding protein G(s) subunit alpha isoforms XLas [K04632]
  RELA (105102595): transcription factor p65 isoform X1 [K04735]
  SLC6A3 (105102174): LOW QUALITY PROTEIN: sodium-dependent dopamine transporter [K05036]
  GRIA2 (105101175): glutamate receptor 2 isoform X3 [K05198]
  GRIN1 (105106183): glutamate receptor ionotropic, NMDA 1 isoform X1 [K05208]
  GRIN2A (105089056): glutamate receptor ionotropic, NMDA 2A [K05209]
  GRIN2B (105096536): glutamate receptor ionotropic, NMDA 2B [K05210]
  GRIN2C (105104658): LOW QUALITY PROTEIN: glutamate receptor ionotropic, NMDA 2C [K05211]
  GRIN2D (105098957): LOW QUALITY PROTEIN: glutamate receptor ionotropic, NMDA 2D [K05212]
  GRIN3A (105086908): glutamate receptor ionotropic, NMDA 3A [K05213]
  GRIN3B (105104134): LOW QUALITY PROTEIN: glutamate receptor ionotropic, NMDA 3B [K05214]
  CREB1 (105093562): cyclic AMP-responsive element-binding protein 1 isoform X2 [K05870]
  ADCY5 (105090284): LOW QUALITY PROTEIN: adenylate cyclase type 5 [K08045; EC 4.6.1.1]
  SLC18A2 (105095097): synaptic vesicular amine transporter [K08155]
  SLC18A1 (105102901): chromaffin granule amine transporter [K08155]
  FOSB (105095449): protein fosB isoform X1 [K09029]
  CREB5 (105095833): cyclic AMP-responsive element-binding protein 5 isoform X1 [K09047]
  CREB3L4 (105089327): cyclic AMP-responsive element-binding protein 3-like protein 4 isoform X1 [K09048]
  CREB3L2 (105091622): cyclic AMP-responsive element-binding protein 3-like protein 2 [K09048]
  CREB3 (105102288): cyclic AMP-responsive element-binding protein 3 [K09048]
  CREB3L3 (105105303): cyclic AMP-responsive element-binding protein 3-like protein 3 isoform X1 [K09048]
  CREB3L1 (105106926): cyclic AMP-responsive element-binding protein 3-like protein 1 [K09048]
  ATF6B (105090854): cyclic AMP-dependent transcription factor ATF-6 beta [K09049]
  CDK5R1 (105088224): cyclin-dependent kinase 5 activator 1 [K11716]
  DLG4 (105103049): disks large homolog 4 isoform X1 [K11828]
  RGS9 (105085710): regulator of G-protein signaling 9 isoform X2 [K13765]
  PPP1R1B (105099045): protein phosphatase 1 regulatory subunit 1B isoform X1 [K15494]
  GPSM1 (105106022): G-protein signaling modulator 1 [K15839]
  PDYN (105096049): proenkephalin-B [K15840]

This pathway is Cocaine addiction - Camelus dromedarius (Arabian camel).
KEGG pathway cdk05030
Class: Human Diseases > Substance dependence
